Carbohydrate-active enzymes of one genome, by CAZy family (locus or protein name [GenBank protein]).
Glycoside Hydrolases (GH) in 52 proteins; GlycosylTransferases (GT) in 27 proteins; Polysaccharide Lyases (PL) in 1 proteins; Carbohydrate Esterases (CE) in 4 proteins; Auxiliary Activitys (AA) in 3 proteins; Carbohydrate-Binding Modules (CBM) in 17 proteins

GH1
  ACOX9L_03230 [XQV44128.1]
  ACOX9L_08830 (LacG) [XQV42620.1]
  ACOX9L_09540 [XQV42751.1]
  ACOX9L_01715 [XQV43853.1]
  ACOX9L_04785 [XQV44401.1]
  ACOX9L_03305 [XQV44142.1]
  ACOX9L_11200 [XQV43048.1]
  ACOX9L_00245 [XQV43577.1]
  ACOX9L_05545 [XQV44543.1]
GH2
  ACOX9L_07715 [XQV42416.1]
GH3
  ACOX9L_08760 (BglX) [XQV42606.1]
  ACOX9L_06690 [XQV44754.1]
GH4
  ACOX9L_09545 [XQV42752.1]
GH13
  ACOX9L_06945 [XQV42274.1]
  ACOX9L_12410 [XQV43273.1]
  ACOX9L_12295 (TreC) [XQV43250.1]
GH18+CBM12
  ACOX9L_10995 [XQV43010.1]
  ACOX9L_04315 [XQV44332.1]
GH18+CBM5+CBM5
  ACOX9L_10475 [XQV42922.1]
GH20
  ACOX9L_08730 [XQV42600.1]
GH23
  ACOX9L_13720 [XQV43500.1]
  ACOX9L_04965 [XQV44434.1]
GH28
  ACOX9L_02075 [XQV43920.1]
GH29
  ACOX9L_06665 [XQV44749.1]
GH33
  ACOX9L_01885 [XQV44789.1]
GH35
  ACOX9L_09270 [XQV42701.1]
GH36
  ACOX9L_07825 [XQV42436.1]
  ACOX9L_07720 [XQV42417.1]
GH38
  ACOX9L_06685 [XQV44753.1]
  ACOX9L_01975 [XQV43902.1]
GH39
  ACOX9L_06895 [XQV42265.1]
GH42
  ACOX9L_07820 [XQV42435.1]
GH43+CBM91
  ACOX9L_02095 [XQV43924.1]
GH65
  ACOX9L_01410 [XQV43799.1]
GH73
  ACOX9L_05620 [XQV44556.1]
  ACOX9L_12320 [XQV43255.1]
  ACOX9L_13380 [XQV43435.1]
GH73+CBM50
  ACOX9L_06265 [XQV44674.1]
GH73+CBM50+CBM50+CBM50+CBM50+CBM50+CBM50
  ACOX9L_12800 [XQV43349.1]
GH76
  ACOX9L_04860 [XQV44414.1]
GH78
  ACOX9L_12080 [XQV43211.1]
  ACOX9L_12100 [XQV43215.1]
GH92
  ACOX9L_01960 [XQV43899.1]
GH94
  ACOX9L_08755 [XQV42605.1]
GH105
  ACOX9L_02070 [XQV43919.1]
GH125
  ACOX9L_01970 [XQV43901.1]
GH170
  ACOX9L_06175 [XQV44657.1]
  ACOX9L_03405 [XQV44159.1]
  ACOX9L_03245 [XQV44130.1]
GHnc
  ACOX9L_02700 [XQV44039.1]
GT1
  ACOX9L_09350 (PssE) [XQV42717.1]
GT2
  ACOX9L_04100 [XQV44292.1]
  ACOX9L_02810 [XQV44059.1]
  ACOX9L_04175 [XQV44305.1]
  ACOX9L_04165 [XQV44806.1]
  ACOX9L_04170 [XQV44304.1]
  ACOX9L_01570 [XQV43827.1]
  ACOX9L_12705 [XQV43330.1]
  ACOX9L_04090 [XQV44290.1]
  ACOX9L_09340 [XQV42715.1]
GT2+GT2
  ACOX9L_04150 [XQV44301.1]
GT4
  ACOX9L_09320 [XQV42711.1]
  ACOX9L_04395 [XQV44348.1]
  ACOX9L_04400 [XQV44349.1]
  ACOX9L_09345 [XQV42716.1]
GT8
  ACOX9L_07360 [XQV42350.1]
  ACOX9L_07355 [XQV42349.1]
GT28
  ACOX9L_03920 (MurG) [XQV44257.1]
  ACOX9L_09720 [XQV42787.1]
GT32
  ACOX9L_09325 [XQV42712.1]
GT51
  ACOX9L_06300 [XQV44681.1]
  ACOX9L_09605 [XQV42764.1]
  ACOX9L_01990 [XQV43905.1]
GT119
  ACOX9L_07245 [XQV42329.1]
  ACOX9L_05775 [XQV44585.1]
  ACOX9L_02835 [XQV44064.1]
GTnc
  ACOX9L_04095 [XQV44291.1]
PL9
  ACOX9L_02560 [XQV44011.1]
CE7
  ACOX9L_08770 [XQV42608.1]
CE8
  ACOX9L_02085 [XQV43922.1]
CE9
  ACOX9L_05515 (NagA) [XQV44538.1]
CE12
  ACOX9L_02020 [XQV43910.1]
AA10
  ACOX9L_04320 [XQV44333.1]
  ACOX9L_11005 [XQV43012.1]
AA10+CBM12
  ACOX9L_01260 [XQV43771.1]
CBM5+CBM5+CBM5
  ACOX9L_10480 [XQV42923.1]
CBM12
  ACOX9L_07815 [XQV42434.1]
  ACOX9L_07810 [XQV42433.1]
CBM32+GH85
  ACOX9L_10450 [XQV42918.1]
CBM34+GH13
  ACOX9L_07115 [XQV42306.1]
CBM50
  ACOX9L_02435 [XQV43986.1]
  ACOX9L_05470 [XQV44530.1]
  ACOX9L_06000 [XQV44625.1]
  ACOX9L_05075 [XQV44455.1]
CBMnc+CBMnc
  ACOX9L_13065 [XQV43373.1]

This is Enterococcus durans BT0140.